Organism: Mycoplasma phocoenae. Proteins placed by automatic annotation (unreviewed entries).

Sub-pathway: (R)-pantoate from 3-methyl-2-oxobutanoate
Step 2 of 2: 2-dehydropantoate 2-reductase (EC 1.1.1.169). Genes: HGG69_01835 (A0A858U740)
  (R)-pantoate + NADP(+) = 2-dehydropantoate + NADPH + H(+) [RHEA:16233]

Pathway: (R)-pantothenate biosynthesis (cofactor biosynthesis) in Mycoplasma phocoenae.
